EMBL GEMs Cohaesibacter marisflavi CGMCC 1 9157, a genome-scale metabolic model of Cohaesibacter marisflavi CGMCC 1 9157: subsystems with one or two reactions
The model file names no subsystems; reactions are grouped by the subsystem or pathway that their identifiers have in BiGG, VMH, KEGG or MetaCyc, so a group may be only a fragment of its pathway.

Benzoate degradation
1. 3-oxoadipyl-CoA thiolase (3OXCOAT), EC 2.3.1.174
   CoA + 3-Oxoadipyl-CoA -> Acetyl-CoA + Succinyl-CoA  (cytosol)
   Genes: WP_090074955.1 or WP_090075244.1

Urea cycle and metabolism of amino groups
1. 4-Aminobutyraldehyde:NAD+ oxidoreductase (4ABUTD), EC 1.2.1.3
   4-Aminobutanal + H2O + NADP+ -> 4-Aminobutanoate + 2 H+ + NADPH  (cytosol)
   Genes: WP_090075152.1

Nucleotides
1. Adenylate kinase (d form) (ADKd)
   DAMP + DATP <-> 2 DADP  (cytosol)
   Genes: WP_090072081.1
2. Sulfate adenylyltransferase (SADT), EC 2.7.7.4
   ATP + H+ + Sulfate -> Adenosine 5'-phosphosulfate + Diphosphate  (cytosol)
   Genes: WP_090074119.1 and WP_090074120.1

Purine metabolism (De novo)
1. Phosphoribosylaminoimidazole carboxylase  ATP dependent (AIRC1)
   5-amino-1-(5-phospho-D-ribosyl)imidazole + ATP + CO2 + H2O -> 5-amino-1-(5-phospho-D-ribosyl)imidazole-4-carboxylate + ADP + 2 H+ + Phosphate  (cytosol)
   Genes: WP_090073228.1 and WP_090073230.1

Stickland Reaction
1. D-alanine transaminase (ALATA_D), EC 2.6.1.21
   2-Oxoglutarate + D-Alanine <-> D-Glutamate + Pyruvate  (cytosol)
   Genes: WP_090068064.1

Redox Metabolism
1. Aldehyde dehydrogenase  formaldehyde  NAD (ALDD1), EC 1.2.1.46
   Formaldehyde + H2O + NAD+ -> Formate + 2 H+ + NADH  (cytosol)
   Genes: WP_090074486.1

Sulfur metabolism
1. FMNH2 dependent monooxygenase (FDMOtau)
   Reduced FMN + O2 + Taurine -> Aminoacetaldehyde + FMN + H+ + H2O + Sulfite  (cytosol)
2. Aminoacetaldehyde oxidation (ALDD31)
   Aminoacetaldehyde + H2O + NAD+ -> Glycine + 2 H+ + NADH  (cytosol)
   Genes: WP_090075152.1

Urea cycle/amino group metabolism
1. Arginase (ARGN), EC 3.5.3.1
   L-Arginine + H2O -> Ornithine + Urea  (cytosol)
   Genes: WP_090074026.1

Respiratory chain
1. BC10 new (BC10_new)
   2 H+ [cytosol] + 2 Ferricytochrome c-553 [cytosol] + Menaquinol 6 [cytosol] -> 4 H+ [extracellular space] + Menaquinone 6 [cytosol] + 2 Ferrocytochrome c-553 [cytosol]
2. LDH D1 (LDH_D1)
   D-Lactate + Menaquinone 6 -> Pyruvate + Menaquinol 6  (cytosol)
   Genes: WP_090068029.1

Glycine, serine and threonine metabolism
1. Betaine-aldehyde dehydrogenase (BETALDHx), EC 1.2.1.8
   Betaine aldehyde + H2O + NAD+ -> Glycine betaine + 2 H+ + NADH  (cytosol)
   Genes: WP_090068672.1

Alternate Carbon and Nitrogen source, Amines and Polyamines Metabolism
1. Betaine-aldehyde dehydrogenase (BETALDHy), EC 1.2.1.8
   Betaine aldehyde + H2O + NADP+ -> Glycine betaine + 2 H+ + NADPH  (cytosol)
   Genes: WP_090068672.1
2. CHOLINE-SULFATASE-RXN (CHOLSH), EC 3.1.6.6
   H2O + Choline sulfate -> Choline + H+ + Sulfate  (cytosol)
   Genes: WP_090067825.1

Starch and sucrose metabolism
1. Beta-glucosidase (BGLA), EC 3.2.1.74
   H2O + Cellobiose -> 2 D-Glucose  (cytosol)
   Genes: WP_090071166.1 or WP_090075478.1
2. Alpha glucosidase (MALT), EC 3.2.1.20
   H2O + Maltose -> 2 D-Glucose  (cytosol)
   Genes: WP_090068267.1

Aromatic Compound degradation
1. Benzoylsuccinyl-CoA thiolase (BSCT)
   CoA + 4 H+ + O-Succinylbenzoyl-CoA <-> Succinyl-CoA + Benzoyl-CoA  (cytosol)
2. Succinyl:benzoate CoA transferase (SUCBZT1)
   4 H+ + Succinyl-CoA + Benzoate <-> Succinate + Benzoyl-CoA  (cytosol)

ROS Detoxification
1. CCP, EC 1.11.1.5
   2 H+ + Hydrogen peroxide + 2 Ferrocytochrome c-553 -> 2 H2O + 2 Ferricytochrome c-553  (cytosol)
   Genes: WP_090072408.1

Cellulose Metabolism
1. Cellobiose phosphorylase (CEPA), EC 2.4.1.20
   Phosphate + Cellobiose <-> D-Glucose 1-phosphate + D-Glucose  (cytosol)
   Genes: WP_090074954.1

Folate biosynthesis
1. Dihydroneopterin aldolase (DHNPA_1)
   Dihydroneopterin -> Glycolaldehyde + 2 Amino 4 hydroxy 6 hydroxymethyl 7 8 dihydropteridine  (cytosol)
   Genes: WP_090072029.1
2. Dihydropteroate synthase (DHPS)
   4-Aminobenzoate + 2 Amino 4 hydroxy 6 hydroxymethyl 7 8 dihydropteridine -> Dihydropteroate + H2O  (cytosol)
   Genes: WP_090072230.1

Phenylacetyl-CoA pathway
1. 1,2-Dihydroxy-1,2-dihydrophenylacetyl-CoA Hydratase/Isomerase/Ketothiolase complex (DHPACCOAHIT)
   CoA + 2 H2O + 1,2-Dihydroxy-1,2-dihydrophenylacetyl-CoA -> (3S)-3-Hydroxyadipyl-CoA + Acetyl-CoA + H+ + H2  (cytosol)
   Genes: WP_090074955.1 and WP_090074962.1 and WP_090075004.1

Pyrimidine catabolism
1. Dihydropyrimidinase (5,6-dihydrouracil) (DHPM1), EC 3.5.2.2
   5,6-dihydrouracil + H2O -> H+ + N-Carbamoyl-beta-alanine  (cytosol)
2. B-ureidopropionase (UPPN), EC 3.5.1.6
   2 H+ + H2O + N-Carbamoyl-beta-alanine -> Beta-Alanine + CO2 + Ammonium  (cytosol)
   Genes: WP_090069989.1

Riboflavin metabolism
1. GTP cyclohydrolase II (GTPCII)
   GTP + 3 H2O -> Formate + 2 H+ + Diphosphate + 2 5 Diamino 6 hydroxy 4 5 phosphoribosylamino pyrimidine  (cytosol)
   Genes: WP_090070630.1 or WP_090075036.1
2. Diaminohydroxyphosphoribosylaminopyrimidine deaminase (DHPPDA)
   H+ + H2O + 2 5 Diamino 6 hydroxy 4 5 phosphoribosylamino pyrimidine -> 5-Amino-6-(5'-phosphoribosylamino)uracil + Ammonium  (cytosol)
   Genes: WP_090068801.1

Fatty acid synthesis
1. Fatty acid biosynthesis (n-C20:0) (FASC200ACP)
   3 H+ + Malonyl-[acyl-carrier protein] + 2 NADPH + Octadecanoyl-ACP (n-C18:0ACP) -> Acyl carrier protein + CO2 + H2O + 2 NADP+ + Eicosanoyl-ACP (n-C20:0)  (cytosol)

Glucan Metabolism
1. Glucan hydrolysis by beta-1,4- and beta-1,3 glucosidase (GLS)
   3 H2O + Beta-1,3/1,4-glucan (Barley, n=4, Glc beta1->3,4 Glc) -> 4 D-Glucose  (cytosol)
   Genes: WP_090071166.1 or WP_090075478.1
2. Glucan hydrolysis by beta-1,4- and beta-1,3 glucosidase (GLS2)
   5 H2O + Beta-1,3/1,4-glucan (Barley, n=6, Glc beta1->3,4 Glc) -> 6 D-Glucose  (cytosol)
   Genes: WP_090071166.1 or WP_090075478.1

Glyoxylate and dicarboxylate metabolism
1. Glycine oxidase (GLYO1), EC 1.4.3.19, 1.4.3.3
   Glycine + H2O + O2 -> Glyoxylate + Hydrogen peroxide + Ammonium  (cytosol)
   Genes: WP_090071360.1
2. Glyoxylate oxidase (GLXO1)
   Glyoxylate + H2O + NAD+ -> 2 H+ + NADH + Oxalate  (cytosol)
   Genes: WP_090075152.1

Glyoxylate Metabolism
1. Glycolate dehydrogenase (NAD) (GLYCLTDx), EC 1.1.1.79
   Glyoxylate + H+ + NADH -> Glycolate + NAD+  (cytosol)
   Genes: WP_090067641.1 or WP_090069845.1
2. Glycolate dehydrogenase (NADP) (GLYCLTDy), EC 1.1.1.79
   Glyoxylate + H+ + NADPH -> Glycolate + NADP+  (cytosol)
   Genes: WP_090069845.1

Calvin cycle/Pentose phosphate pathway
1. Glyoxalase I; Ni-dependent (GLYOX_1), EC 4.4.1.5
   (R)-S-Lactoylglutathione <-> Reduced glutathione + Methylglyoxal  (cytosol)
   Genes: WP_090074812.1

Purine metabolism
1. Gnnuc (GNNUC), EC 3.2.2.8
   Guanosine + H2O -> Guanine + D-Ribose  (cytosol)
   Genes: WP_090074784.1

Glutathione metabolism
1. Glutathione hydralase (periplasmic) (GTHRDH_syn), EC 3.4.19, 3.4.19.13
   Reduced glutathione + H2O -> Cys-Gly + L-Glutamate  (cytosol)
   Genes: WP_090074090.1
2. 5-Oxoproline amidohydrolase (ATP-hydrolysing) (ir) (OPAH), EC 3.5.2.9
   ATP + 2 H2O + 5-Oxoproline -> ADP + L-Glutamate + H+ + Phosphate  (cytosol)
   Genes: WP_090075166.1 or WP_090075217.1

Channel-type facilitator
1. Potassium transport out via proton antiport (Kt3r)
   Potassium [cytosol] + H+ [extracellular space] -> H+ [cytosol] + Potassium [extracellular space]
   Genes: WP_090068140.1 or WP_090068142.1 or WP_090068144.1 or WP_090068146.1 or WP_090068150.1 or WP_090068919.1

Laminarine Metabolism
1. Laminaribiase (LMN2)
   H2O + Laminaribiose -> 2 D-Glucose  (cytosol)
   Genes: WP_090071166.1 or WP_090075478.1

Inositol phosphate metabolism
1. Myo Inositol 1 phosphate synthase (MI1PS), EC 5.5.1.4
   D-Glucose 6-phosphate -> 1D-myo-Inositol 1-phosphate  (cytosol)

1 2 Propanediol Catabolism
1. Methylmalonate-semialdehyde dehydrogenase (propanol) (MMSAD2), EC 1.2.1.87
   CoA + NAD+ + Propanal <-> H+ + NADH + Propanoyl-CoA  (cytosol)
   Genes: WP_090072157.1 or WP_090074364.1

Inositol Metabolism
1. Methylmalonate-semialdehyde dehydrogenase (malonic semialdehyde) (MMSAD3), EC 1.2.1.27
   CoA + Malonate semialdehyde + NAD+ -> Acetyl-CoA + CO2 + NADH  (cytosol)
   Genes: WP_090068535.1 or WP_090074364.1

Membrane bioenergetics
1. NADH dehydrogenase  Menaquinone 7  no proton (NADH4)
   H+ + NADH + Menaquinone 7 -> NAD+ + Menaquinol 7  (cytosol)
   Genes: WP_090073032.1
2. Nitrate reductase (NTR3B)
   2 H+ [cytosol] + Nitrate [cytosol] + Menaquinol 7 [cytosol] -> H2O [cytosol] + Nitrite [cytosol] + 2 H+ [extracellular space] + Menaquinone 7 [cytosol]

Other
1. Ammomnium proton dissociation (NH3c)
   H+ + Ammonia <-> Ammonium  (cytosol)
   Genes: none (spontaneous)

Biomass and maintenance functions
1. Nucleoside-triphosphatase (ATP) (NTP1), EC 3.6.4.9
   ATP + H2O -> ADP + H+ + Phosphate  (cytosol)
   Genes: WP_090072381.1 or WP_090072540.1 or WP_090073292.1
2. ATP maintenance requirement (ATPM), EC 3.6.1.15, 3.6.1.3, 3.6.1.5
   ATP + H2O -> ADP + H+ + Phosphate  (cytosol)
   Genes: none (spontaneous)

Gluconeogenesis
1. Pyruvate dehydrogenase (lipoamide) (PDHa), EC 1.2.4.1
   H+ + Pyruvate + Lipoamide -> CO2 + S-Acetyldihydrolipoamide  (cytosol)
   Genes: WP_090071423.1
2. Pyruvate dehydrogenase (dihydrolipoamide) reversible (PDHbr), EC 2.3.1.12
   CoA + S-Acetyldihydrolipoamide <-> Acetyl-CoA + Dihydrolipoamide  (cytosol)

Phenylalanine metabolism
1. Phenylacetyl-CoA oxygenase/reductase (PHACOAOR)
   H2 + O2 + Phenylacetyl-CoA -> 1,2-Dihydroxy-1,2-dihydrophenylacetyl-CoA  (cytosol)
   Genes: WP_090074956.1 and WP_090074957.1 and WP_090074958.1 and WP_090074959.1 and WP_090074960.1

Respiration
1. Polyphosphate kinase (PPK2r)
   ATP + Diphosphate -> ADP + Inorganic triphosphate  (cytosol)
   Genes: WP_090071417.1 or WP_090071721.1
2. Polyphosphate kinase (PPKr)
   ATP + Phosphate -> ADP + Diphosphate  (cytosol)
   Genes: WP_090071417.1

Vitamin B6 metabolism
1. Pyridoxine oxidase (PYDXNO), EC 1.4.3.5
   O2 + Pyridoxine -> Hydrogen peroxide + Pyridoxal  (cytosol)
   Genes: WP_090070549.1 or WP_090072186.1

Pyridoxine Metabolism
1. Pyridoxal oxidase (PYDXO), EC 1.4.3.5
   2 Hydrogen peroxide + Pyridoxamine -> 2 H2O + Ammonium + 0.5 O2 + Pyridoxal  (cytosol)
   Genes: WP_090070549.1

Pentose and glucuronate interconversions
1. RBK Dr (RBK_Dr), EC 2.7.1.16, 2.7.1.47
   ATP + D-Ribulose -> ADP + H+ + D-Ribulose 5-phosphate  (cytosol)
   Genes: WP_090069658.1

Secondary transporters
1. D sorbitol transport in via proton symport (SBTt2)
   H+ [extracellular space] + D-Sorbitol [extracellular space] -> H+ [cytosol] + D-Sorbitol [cytosol]

Glycogen and sucrose metabolism
1. Sucrose-phosphate phosphatase (SPP), EC 3.1.3.24
   H2O + Sucrose 6-phosphate -> Phosphate + Sucrose  (cytosol)
   Genes: WP_090071322.1

Oxidoreduction of electron transfer metabolites
1. Succinyl-coA reductase (NADPH) (SSCOARy), EC 1.2.1.76
   H+ + NADPH + Succinyl-CoA <-> CoA + NADP+ + Succinic semialdehyde  (cytosol)
   Genes: WP_090074762.1

SUCC transport
1. Succinate transport via ABC system (SUCCabc)
   ATP [cytosol] + H2O [cytosol] + Succinate [extracellular space] -> ADP [cytosol] + H+ [cytosol] + Phosphate [cytosol] + Succinate [cytosol]
   Genes: WP_090069595.1

FUM transport
1. Succinate:fumarate antiporter (SUCFUMt)
   Succinate [cytosol] + Fumarate [extracellular space] <-> Fumarate [cytosol] + Succinate [extracellular space]
   Genes: WP_090072766.1 or WP_090073035.1

Phosphate and sulfur
1. Sulfite reductase  NADPH2 (SULR_1), EC 1.8.1.2
   4 H+ + 3 NADPH + Sulfite -> 3 H2O + Hydrogen sulfide + 3 NADP+  (cytosol)
   Genes: WP_090074740.1

Cofactor and Prosthetic Group Metabolism
1. Hydrogen peroxide reductase (thioredoxin) (THIORDXi), EC 1.11.1.16
   Hydrogen peroxide + Reduced thioredoxin -> 2 H2O + Oxidized thioredoxin  (cytosol)
   Genes: WP_090069714.1 and WP_090071665.1

ATP-driven transport
1. L-threonine transport via ABC system (THRabc)
   ATP [cytosol] + H2O [cytosol] + L-Threonine [extracellular space] -> ADP [cytosol] + H+ [cytosol] + Phosphate [cytosol] + L-Threonine [cytosol]
   Genes: WP_090067683.1 and WP_090067687.1 and WP_090072793.1 and WP_090074873.1 and WP_090075173.1

Thiamine metabolism
1. Thiaminase (TMN), EC 3.5.99.2
   H2O + Thiamin -> 4-Amino-5-hydroxymethyl-2-methylpyrimidine + 4-Methyl-5-(2-hydroxyethyl)-thiazole + H+  (cytosol)

Tryptophan metabolism
1. Tryptophan transaminase (TRPTA), EC 2.6.1.27
   2-Oxoglutarate + L-Tryptophan <-> L-Glutamate + Indolepyruvate  (cytosol)
   Genes: WP_090068572.1 or WP_090070155.1 or WP_090073178.1

UREA CYCLE
1. Urease (UREA), EC 3.5.1.5
   2 H+ + H2O + Urea -> CO2 + 2 Ammonium  (cytosol)
   Genes: (WP_090075129.1 and WP_090075130.1 and WP_090075131.1) or (WP_090075128.1 and WP_090075129.1 and WP_090075130.1 and WP_090075131.1 and WP_090075132.1 and WP_090075133.1 and WP_090075134.1)

Transport, ABC system
1. Urea transport via ABC system (periplasm) (UREAabcpp)
   ATP [cytosol] + H2O [cytosol] + Urea [periplasm] -> ADP [cytosol] + H+ [cytosol] + Phosphate [cytosol] + Urea [cytosol]
   Genes: WP_090072791.1 and WP_090075124.1 and WP_090075126.1 and WP_090075127.1 and WP_090075188.1